Galactose metabolism in Gracilibacillus kekensis

Class: Carbohydrate metabolism. Proteins placed by automatic annotation (unreviewed entries).

Member: galactokinase (EC 2.7.1.6). Genes: galK (SAMN05216179_0787, A0A1M7KNN9)
  alpha-D-galactose + ATP = alpha-D-galactose 1-phosphate + ADP + H(+) [RHEA:13553]
Member: UDP-glucose--hexose-1-phosphate uridylyltransferase (EC 2.7.7.12). Genes: galT (SAMN05216179_0789, A0A1M7KNQ1)
  alpha-D-galactose 1-phosphate + UDP-alpha-D-glucose = alpha-D-glucose 1-phosphate + UDP-alpha-D-galactose [RHEA:13989]
Member: UDP-glucose 4-epimerase (EC 5.1.3.2). Genes: SAMN05216179_0788 (A0A1M7KNU9)
  UDP-alpha-D-glucose = UDP-alpha-D-galactose [RHEA:22168]
